Organism: Chryseobacterium soldanellicola. Proteins placed by automatic annotation (unreviewed entries).

Member: aldose 1-epimerase (EC 5.1.3.3). Genes: SAMN05421664_0430 (A0A1H0Y1F8)
  alpha-D-glucose = beta-D-glucose [RHEA:10264]

Pathway: hexose metabolism (carbohydrate metabolism) in Chryseobacterium soldanellicola.
